Fatty acid beta-oxidation in Sorghum bicolor

Class: Lipid metabolism. Proteins placed by automatic annotation (unreviewed entries).

Member: enoyl-CoA hydratase (EC 4.2.1.17); 3-hydroxybutyryl-CoA epimerase (EC 5.1.2.3); Delta(3)-Delta(2)-enoyl-CoA isomerase (EC 5.3.3.8). Genes: SORBI_3004G124200 (C5Y009), SORBI_3009G111400 (C5YWU1), SORBI_3003G158300 (A0A1B6Q3G1)
  a (3S)-3-hydroxyacyl-CoA = a (2E)-enoyl-CoA + H2O [RHEA:16105]
  a 4-saturated-(3S)-3-hydroxyacyl-CoA = a (3E)-enoyl-CoA + H2O [RHEA:20724]
  (3S)-3-hydroxybutanoyl-CoA = (3R)-3-hydroxybutanoyl-CoA [RHEA:21760]
  a (3E)-enoyl-CoA = a 4-saturated (2E)-enoyl-CoA [RHEA:45228]
  a (3Z)-enoyl-CoA = a 4-saturated (2E)-enoyl-CoA [RHEA:45900]
Other members. Genes: SORBI_3003G409400 (A0A1B6Q7X2)
